Fructose and mannose metabolism in Kingella denitrificans ATCC 33394
Subsystem of AGORA2 Kingella denitrificans ATCC 33394, a genome-scale metabolic model of Kingella denitrificans ATCC 33394, version 2.01. It holds 5 reactions and 5 genes.
Reactions are grouped by the subsystem they have in other AGORA2 strains.

1. D-Fructose 1-Phosphate D-Glyceraldehyde-3-Phosphate-Lyase (FBA2), EC 4.1.2.13
   D-Fructose 1-phosphate <=> Dihydroxyacetone phosphate + D-Glyceraldehyde  (cytoplasm)
   Genes: HMPREF9098_RS09630

2. Mannose-1-Phosphate Guanylyltransferase (GDP) (MAN1PT2), EC 2.7.7.22
   GDP + H+ + D-Mannose 1-phosphate => GDP-alpha-D-mannose(2-) + phosphate  (cytoplasm)
   Genes: HMPREF9098_RS10600

3. GDP-D-Mannose Dehydratase (GMAND), EC 4.2.1.47
   GDP-alpha-D-mannose(2-) => GDP-4-dehydro-6-deoxy-alpha-D-mannose(2-) + H2O  (cytoplasm)
   Genes: HMPREF9098_RS10605

4. GDP-L-Fucose Synthase (GFUCS), EC 1.1.1.271
   GDP-4-dehydro-6-deoxy-alpha-D-mannose(2-) + H+ + NADPH => GDP-L-fucose(2-) + NADP+  (cytoplasm)
   Genes: HMPREF9098_RS10610

5. Mannose-6-Phosphate Isomerase (MAN6PI), EC 5.3.1.8
   D-Mannose 6-phosphate <=> D-Fructose 6-phosphate  (cytoplasm)
   Genes: HMPREF9098_RS10600 or HMPREF9098_RS07650